RPSA
Organism: Bos taurus
Protein name: Small ribosomal subunit protein uS2

Ligands in cell-cell communication lists:
1. APP (Amyloid-beta precursor protein (Fragment)): listed by ConnectomeDB2025; inferred from the human pair; PMID 24990253
2. LAMA1: listed by ConnectomeDB2025; inferred from the human pair; PMID 2970671
3. LAMA2: listed by ConnectomeDB2025; inferred from the human pair; PMID 2970671
4. LAMB2: listed by ConnectomeDB2025; inferred from the human pair; PMID 2970671
5. PRND (Prion-like protein doppel): listed by ConnectomeDB2025; inferred from the human pair; PMID 15246873